Organism: Sedimentitalea nanhaiensis. Proteins placed by automatic annotation (unreviewed entries).

Member: anhydro-N-acetylmuramic acid kinase (EC 2.7.1.170). Genes: anmK (SAMN05216236_10769, A0A1I7AN31)
  1,6-anhydro-N-acetyl-beta-muramate + ATP + H2O = N-acetyl-D-muramate 6-phosphate + ADP + H(+) [RHEA:24952]

Pathway: peptidoglycan recycling (cell wall biogenesis) in Sedimentitalea nanhaiensis.
